FMN biosynthesis in Botrimarina hoheduenensis

Class: Cofactor biosynthesis. Proteins placed by automatic annotation (unreviewed entries).

Sub-pathway: FMN from riboflavin (ATP route)
Step 1 of 1: riboflavin kinase (EC 2.7.1.26); FAD synthase (EC 2.7.7.2). Genes: ribF (Pla111_23160, A0A5C5VZD6)
  riboflavin + ATP = FMN + ADP + H(+) [RHEA:14357]
  FMN + ATP + H(+) = FAD + diphosphate [RHEA:17237]
